AMP biosynthesis via salvage pathway in Rhynchosporium graminicola

Class: Purine metabolism. Proteins placed by automatic annotation (unreviewed entries).

Sub-pathway: AMP from adenine
Step 1 of 1: adenine phosphoribosyltransferase (EC 2.4.2.7). Genes: RCO7_05722 (A0A1E1KBK9)
  AMP + diphosphate = 5-phospho-alpha-D-ribose 1-diphosphate + adenine [RHEA:16609]

Sub-pathway: AMP from adenosine
Step 1 of 1: adenosine kinase (EC 2.7.1.20). Genes: RCO7_08516 (A0A1E1L4E5)
  adenosine + ATP = AMP + ADP + H(+) [RHEA:20824]
